Lipid metabolism > galactolipid and sulfolipid biosynthesis > phosphatidate phosphatase
Olea europaea, MapMan bin assignment (PLAZA 5.0)

Identifier: 5.3.1
Parent bin: Lipid metabolism > galactolipid and sulfolipid biosynthesis

Genes assigned to this bin (6):
- Oeu029118.1
- Oeu060064.3
- Oeu023876.1
- Oeu035170.1
- Oeu044837.2
- Oeu013272.1
